A KEGG organism pathway
Organism: Zingiber officinale (ginger) (Eukaryotes > Plants > Monocots > Ginger family)
Genes are placed on KEGG's reference pathway by orthology. The organism may not use every step.

Reactions:
* L-Leucine <=> 4-Methyl-2-oxopentanoate. L-Leucine + 2-Oxoglutarate <=> 4-Methyl-2-oxopentanoate + L-Glutamate (R01090, EC 2.6.1.42). Catalysed by branched-chain amino acid aminotransferase: 121982317, 121986204, 122040181, 122041733, 122046256, 122047337.
* L-Valine <=> 3-Methyl-2-oxobutanoic acid. L-Valine + 2-Oxoglutarate <=> 3-Methyl-2-oxobutanoic acid + L-Glutamate (R01214, EC 2.6.1.42). Catalysed by branched-chain amino acid aminotransferase: 121982317, 121986204, 122040181, 122041733, 122046256, 122047337.
* L-Isoleucine <=> (S)-3-Methyl-2-oxopentanoic acid. L-Isoleucine + 2-Oxoglutarate <=> (S)-3-Methyl-2-oxopentanoic acid + L-Glutamate (R02199, EC 2.6.1.42). Catalysed by branched-chain amino acid aminotransferase: 121982317, 121986204, 122040181, 122041733, 122046256, 122047337.
* 2-(2'-Methylthio)ethylmalic acid <=> 3-(2'-Methylthio)ethylmalic acid (R08620, EC 4.2.1.170). Catalysed by 3-isopropylmalate/(R)-2-methylmalate dehydratase large subunit: 121980277, 121984188, 122040770, 122045296.
* 2-Oxo-5-methylthiopentanoic acid <=> Homomethionine. 2-Oxo-5-methylthiopentanoic acid + L-Amino acid <=> Homomethionine + 2-Oxo acid (R08622, EC 2.6.1.-). Catalysed by branched-chain amino acid aminotransferase: 121982317, 121986204, 122040181, 122041733, 122046256, 122047337.
* 2-(3'-Methylthio)propylmalic acid <=> 3-(3'-Methylthio)propylmalic acid (R08624, EC 4.2.1.170). Catalysed by 3-isopropylmalate/(R)-2-methylmalate dehydratase large subunit: 121980277, 121984188, 122040770, 122045296.
* 2-Oxo-6-methylthiohexanoic acid <=> Dihomomethionine. 2-Oxo-6-methylthiohexanoic acid + L-Amino acid <=> Dihomomethionine + 2-Oxo acid (R08626, EC 2.6.1.-). Catalysed by branched-chain amino acid aminotransferase: 121982317, 121986204, 122040181, 122041733, 122046256, 122047337.
* 2-(4'-Methylthio)butylmalic acid <=> 3-(4'-Methylthio)butylmalic acid (R08628, EC 4.2.1.170). Catalysed by 3-isopropylmalate/(R)-2-methylmalate dehydratase large subunit: 121980277, 121984188, 122040770, 122045296.
* 2-(5'-Methylthio)pentylmalic acid <=> 3-(5'-Methylthio)pentylmalic acid (R08634, EC 4.2.1.170). Catalysed by 3-isopropylmalate/(R)-2-methylmalate dehydratase large subunit: 121980277, 121984188, 122040770, 122045296.
* 2-(6'-Methylthio)hexylmalic acid <=> 3-(6'-Methylthio)hexylmalic acid (R08641, EC 4.2.1.170). Catalysed by 3-isopropylmalate/(R)-2-methylmalate dehydratase large subunit: 121980277, 121984188, 122040770, 122045296.
* 2-(7'-Methylthio)heptylmalic acid <=> 3-(7'-Methylthio)heptylmalic acid (R08645, EC 4.2.1.170). Catalysed by 3-isopropylmalate/(R)-2-methylmalate dehydratase large subunit: 121980277, 121984188, 122040770, 122045296.
* L-Valine => (E)-2-Methylpropanal oxime. L-Valine + 2 Oxygen + 2 [Reduced NADPH---hemoprotein reductase] <=> (E)-2-Methylpropanal oxime + 2 [Oxidized NADPH---hemoprotein reductase] + CO2 + 3 H2O (R08663, EC 1.14.14.38). Catalysed by valine N-monooxygenase: 121973513, 122013704.
* L-Phenylalanine => (E)-Phenylacetaldoxime. L-Phenylalanine + 2 Oxygen + 2 [Reduced NADPH---hemoprotein reductase] <=> (E)-Phenylacetaldoxime + 2 [Oxidized NADPH---hemoprotein reductase] + CO2 + 3 H2O (R09578, EC 1.14.14.40). Catalysed by phenylalanine N-monooxygenase: 121972572.
* L-Tyrosine => (E)-4-Hydroxyphenylacetaldoxime. L-Tyrosine + 2 Oxygen + 2 [Reduced NADPH---hemoprotein reductase] <=> (E)-4-Hydroxyphenylacetaldehyde oxime + 2 [Oxidized NADPH---hemoprotein reductase] + 3 H2O + CO2 (R10671, EC 1.14.14.36). Catalysed by tyrosine N-monooxygenase: 121977720, 122011939, 122013738, 122017325.

Compounds on the reference map, across all species:
L-Methionine; L-Tryptophan; L-Phenylalanine; L-Tyrosine; L-Leucine; 3-Methyl-2-oxobutanoic acid; L-Valine; 4-Methyl-2-oxopentanoate; L-Isoleucine; (S)-3-Methyl-2-oxopentanoic acid; Benzyl-desulfoglucosinolate; 4-Methylthio-2-oxobutanoic acid; Glucotropaeolin; Indole-3-acetaldehyde oxime; (E)-2-Methylpropanal oxime; Phenylacetothiohydroximate; (E)-4-Hydroxyphenylacetaldoxime; Glucobrassicin; Glucoberteroin; Glucocochlearin; Glucoerucin; Glucoiberverin; Gluconasturtiin; Glucoputranjivin; Sinalbin; Indolylmethylthiohydroximate; Indolylmethyl-desulfoglucosinolate; S-(Indolylmethylthiohydroximoyl)-L-cysteine; 2-(2'-Methylthio)ethylmalic acid; 2-Oxo-5-methylthiopentanoic acid; 3-(2'-Methylthio)ethylmalic acid; Homomethionine; 2-(3'-Methylthio)propylmalic acid; 3-(3'-Methylthio)propylmalic acid; 2-Oxo-6-methylthiohexanoic acid; Dihomomethionine; 2-(4'-Methylthio)butylmalic acid; 3-(4'-Methylthio)butylmalic acid; 2-Oxo-7-methylthioheptanoic acid; Trihomomethionine; 2-(5'-Methylthio)pentylmalic acid; 3-(5'-Methylthio)pentylmalic acid; 2-Oxo-8-methylthiooctanoic acid; Tetrahomomethionine; 2-(6'-Methylthio)hexylmalic acid; 3-(6'-Methylthio)hexylmalic acid; 2-Oxo-9-methylthiononanoic acid; Pentahomomethionine; 2-(7'-Methylthio)heptylmalic acid; 3-(7'-Methylthio)heptylmalic acid; 2-Oxo-10-methylthiodecanoic acid; Hexahomomethionine; L-Homophenylalanine; 3-Phenylpropionaldoxim; S-(Phenylacetothiohydroximoyl)-L-cysteine; S-(Hydroxyphenylacetothiohydroximoyl)-L-cysteine; p-Hydroxyphenylacetothiohydroximate; p-Hydroxybenzyldesulphoglucosinolate; 4-Methylthiobutanaldoxime; S-(4-Methylthiobutylthiohydroximoyl)-L-cysteine; 4-Methylthiobutylthiohydroximate; 3-Methylthiopropyl-desulfoglucosinolate; 5-Methylthiopentanaldoxime; 6-Methylthiohexanaldoxime; 4-Methylthiobutyl-desulfoglucosinolate; 7-Methylthioheptanaldoxime; Glucolesquerellin; 8-Methylthiooctanaldoxime; 7-Methylthioheptyl glucosinolate; 9-Methylthiononanaldoxime; 8-Methylthiooctyl glucosinolate; 3-Methylbutyraldehyde oxime; 2-Methylpropyl glucosinolate; (E)-2-Methylbutanal oxime; (E)-Phenylacetaldoxime; 7-Methylthioheptyl-desulfoglucosinolate; 8-Methylthiooctyl-desulfoglucosinolate

Name of this pathway: Glucosinolate biosynthesis - Zingiber officinale (ginger)
KEGG pathway zof00966
Class: Metabolism > Biosynthesis of other secondary metabolites

Glucosinolates are biologically active secondary metabolites found in Brassicaceae (mustard family) and related families.These compounds are genetically variable within plant species and used as natural pesticides, such as against insect herbivores. All glucosinolates share a common structure consisting of a beta-thioglucose moiety, a sulfonated oxime moiety, and a variable aglycone side chain derived from an alpha-amino acid. Genes encoding glucosinolate biosynthetic enzymes have been identified in Arabidopsis thaliana by genetic polymorphisms and loss-of-function mutations. This map shows examples of side chain elongation in methionine-derived glucosinolates and the core pathway for biosynthesis of glucosinolates from amino acids.

Related pathways:
* Cysteine and methionine metabolism; Valine, leucine and isoleucine biosynthesis; Phenylalanine, tyrosine and tryptophan biosynthesis
